# Nitrogen metabolism - Moraxella canis
KEGG pathway mcah00910
Organism: Moraxella canis (Prokaryotes > Bacteria > other Gammaproteobacteria > Moraxella)
Genes are placed on KEGG's reference pathway by orthology. The organism may not use every step.
Only part of this genome's gene assignments is listed here.
Class: Metabolism > Energy metabolism

Reactions
* Nitrate <=> Nitrite. Nitrite + Acceptor + H2O <=> Nitrate + Reduced acceptor (R00798, EC 1.7.99.-). Catalysed by nitrate reductase / nitrite oxidoreductase, beta subunit: narH (U0021_09215); nitrate reductase gamma subunit: narI (U0021_09225).
* Nitrate => Nitrite. Nitrate + Hydroquinone <=> Nitrite + Quinone + H2O (R09497, EC 1.7.5.1). Catalysed by nitrate reductase / nitrite oxidoreductase, beta subunit: narH; nitrate reductase gamma subunit: narI.
* Ammonia => L-Glutamine. ATP + L-Glutamate + Ammonia <=> ADP + Orthophosphate + L-Glutamine (R00253, EC 6.3.1.2). Catalysed by glutamine synthetase: glnA (U0021_00880).
* L-Glutamate <=> Ammonia. L-Glutamate + NADP+ + H2O <=> 2-Oxoglutarate + Ammonia + NADPH + H+ (R00248, EC 1.4.1.13, 1.4.1.4). Catalysed by glutamate dehydrogenase (NADP+): gdhA (U0021_07285); glutamate synthase (NADPH) large chain: gltB (U0021_08415).
* L-Glutamine => L-Glutamate. 2 L-Glutamate + NADP+ <=> L-Glutamine + 2-Oxoglutarate + NADPH + H+ (R00114, EC 1.4.1.13). Catalysed by glutamate synthase (NADPH) large chain: gltB.

Other genes on the map
* ntrB (U0021_05125): nitrate/nitrite transport system permease protein [K15577]
